Oxidative phosphorylation in Komagataella phaffii GS115
Subsystem of ecModel_batch_improved (Yeast-Species-GEMs, ec_Komagataella_pastoris_GEM), a genome-scale metabolic model of Komagataella phaffii GS115. It holds 23 reactions and 59 genes.

- ATP [cytoplasm] + H2O [cytoplasm] -> ADP [cytoplasm] + H+ [extracellular] + phosphate [cytoplasm]. ATPase, cytosolic (EC 3.6.1.5, 3.6.3.6), encoded by PAS_chr1-1_0063.
- farnesyl diphosphate + ferroheme b + H2O -> diphosphate + heme o in the mitochondrion. Heme O synthase (EC 2.5.1.-), encoded by PAS_chr1-3_0194.
- carboxyacetyl-ACP + H+ + butanoyl-ACP -> carbon dioxide + ACP1 + 3-oxo-hexanoyl-ACP in the mitochondrion. B-ketoacyl-ACP synthase (3-oxo-hexanoyl-ACP) (EC 2.3.1.41), encoded by PAS_chr4_0511 and PAS_chr3_1119.
- acetyl-CoA + ACP1 -> acetyl-ACP + coenzyme A in the mitochondrion. acetyl-CoA ACP transacylase, encoded by PAS_chr3_1119.
- acetyl-ACP + carboxyacetyl-ACP + H+ -> carbon dioxide + ACP1 + acetoacetyl-ACP in the mitochondrion. B-ketoacyl-ACP synthase (acetoacetyl-ACP) (EC 2.3.1.41), encoded by PAS_chr4_0511 and PAS_chr3_1119.
- acetyl-ACP + coenzyme A -> acetyl-CoA + ACP1 in the mitochondrion. acetyl-CoA ACP transacylase (reversible), encoded by PAS_chr3_1119.
- carboxyacetyl-ACP + H+ + hexanoyl-ACP -> carbon dioxide + ACP1 + 3-oxo-octanoyl-ACP in the mitochondrion. B-ketoacyl-ACP synthase (3-oxo-octanoyl-ACP) (EC 2.3.1.41), encoded by PAS_chr4_0511 and PAS_chr3_1119.
- ADP [mitochondrion] + 3 H+ [cytoplasm] + phosphate [mitochondrion] -> pmet_r_0226 [mitochondrion]. ATP synthase (arm), encoded by (PAS_chr3_0576 and PAS_chr1-4_0465 and PAS_chr1-4_0445 and PAS_chr1-1_0191 and PAS_chr4_0892 and PAS_chr3_0059 and PAS_chr2-2_0165 and PAS_chr1-1_0484 and PAS_chr2-1_0451 and PAS_chr2-1_0751 and PAS_chr3_0460) or (PAS_chr3_0576 and PAS_chr1-4_0465 and PAS_chr1-4_0445 and PAS_chr1-1_0191 and PAS_chr3_0059 and PAS_chr2-2_0165 and PAS_chr1-1_0484 and PAS_chr2-1_0451 and PAS_chr2-1_0751 and PAS_chr3_0460 and PAS_chr3_0819) or (PAS_chr3_0576 and PAS_chr1-4_0465 and PAS_chr1-4_0445 and PAS_chr1-1_0191 and PAS_chr4_0892 and PAS_chr3_0059 and PAS_chr2-2_0119 and PAS_chr2-2_0165 and PAS_chr1-1_0484 and PAS_chr2-1_0451 and PAS_chr2-1_0708 and PAS_chr2-1_0751 and PAS_chr1-3_0137 and PAS_chr3_0161 and PAS_chr3_0460).
- pmet_r_0226 [mitochondrion] + 7.9026e-08 prot_C4QWD4 [cytoplasm] + 7.9026e-08 prot_C4QWF3 [cytoplasm] + 7.9026e-08 prot_C4QYH3 [cytoplasm] + 7.9026e-08 prot_C4QYJ4 [cytoplasm] + 7.9026e-08 prot_C4R0Q4 [cytoplasm] + 7.9026e-08 prot_C4R1M8 [cytoplasm] + 7.9026e-08 prot_C4R2N5 [cytoplasm] + 7.9026e-08 prot_C4R3F2 [cytoplasm] + 7.9026e-08 prot_C4R4M3 [cytoplasm] + 7.9026e-08 prot_C4R4Y8 [cytoplasm] + 7.9026e-08 prot_C4R987 [cytoplasm] -> ATP [mitochondrion] + 2 H+ [mitochondrion] + H2O [mitochondrion]. ATP synthase (No1), encoded by PAS_chr3_0576 and PAS_chr1-4_0465 and PAS_chr1-4_0445 and PAS_chr1-1_0191 and PAS_chr4_0892 and PAS_chr3_0059 and PAS_chr2-2_0165 and PAS_chr1-1_0484 and PAS_chr2-1_0451 and PAS_chr2-1_0751 and PAS_chr3_0460.
- pmet_r_0226 [mitochondrion] + 7.9026e-08 prot_C4QWD4 [cytoplasm] + 7.9026e-08 prot_C4QWF3 [cytoplasm] + 7.9026e-08 prot_C4QYH3 [cytoplasm] + 7.9026e-08 prot_C4QYJ4 [cytoplasm] + 7.9026e-08 prot_C4R0Q4 [cytoplasm] + 7.9026e-08 prot_C4R1M8 [cytoplasm] + 7.9026e-08 prot_C4R2N5 [cytoplasm] + 7.9026e-08 prot_C4R3F2 [cytoplasm] + 7.9026e-08 prot_C4R4M3 [cytoplasm] + 7.9026e-08 prot_C4R4Y8 [cytoplasm] + 7.9026e-08 prot_C4R5N6 [cytoplasm] -> ATP [mitochondrion] + 2 H+ [mitochondrion] + H2O [mitochondrion]. ATP synthase (No2), encoded by PAS_chr3_0576 and PAS_chr1-4_0465 and PAS_chr1-4_0445 and PAS_chr1-1_0191 and PAS_chr3_0059 and PAS_chr2-2_0165 and PAS_chr1-1_0484 and PAS_chr2-1_0451 and PAS_chr2-1_0751 and PAS_chr3_0460 and PAS_chr3_0819.
- pmet_r_0226 [mitochondrion] + 7.9026e-08 prot_C4QWD4 [cytoplasm] + 7.9026e-08 prot_C4QWF3 [cytoplasm] + 7.9026e-08 prot_C4QYH3 [cytoplasm] + 7.9026e-08 prot_C4QYJ4 [cytoplasm] + 7.9026e-08 prot_C4R0Q4 [cytoplasm] + 7.9026e-08 prot_C4R1M8 [cytoplasm] + 7.9026e-08 prot_C4R2N5 [cytoplasm] + 7.9026e-08 prot_C4R3F2 [cytoplasm] + 7.9026e-08 prot_C4R4M3 [cytoplasm] + 7.9026e-08 prot_C4R4Y8 [cytoplasm] + 7.9026e-08 prot_C4R987 [cytoplasm] + 7.9026e-08 prot_C4QVC4 [cytoplasm] + 7.9026e-08 prot_C4R1I2 [cytoplasm] + 7.9026e-08 prot_C4R2T3 [cytoplasm] + 7.9026e-08 prot_C4R3Q2 [cytoplasm] -> ATP [mitochondrion] + 2 H+ [mitochondrion] + H2O [mitochondrion]. ATP synthase (No3), encoded by PAS_chr3_0576 and PAS_chr1-4_0465 and PAS_chr1-4_0445 and PAS_chr1-1_0191 and PAS_chr4_0892 and PAS_chr3_0059 and PAS_chr2-2_0119 and PAS_chr2-2_0165 and PAS_chr1-1_0484 and PAS_chr2-1_0451 and PAS_chr2-1_0708 and PAS_chr2-1_0751 and PAS_chr1-3_0137 and PAS_chr3_0161 and PAS_chr3_0460.
- diphosphate + H2O + 4.4162e-08 prot_C4QV10 -> H+ + 2 phosphate in the cytoplasm. inorganic diphosphatase (No1), encoded by PAS_chr1-3_0028.
- diphosphate [mitochondrion] + H2O [mitochondrion] + 4.4162e-08 prot_C4QV52 [cytoplasm] -> H+ [mitochondrion] + 2 phosphate [mitochondrion]. inorganic diphosphatase (No1), encoded by PAS_chr1-3_0070.
- ATP + H+ + H2O -> pmet_r_1085 in the cytoplasm. V-ATPase, Golgi (arm), encoded by (PAS_c131_0021 and PAS_chr1-1_0309 and PAS_chr3_1040 and PAS_chr1-1_0195 and PAS_chr4_0674 and PAS_chr4_0255 and PAS_chr2-1_0246 and PAS_chr2-2_0227 and PAS_chr1-3_0066 and PAS_chr3_0704 and PAS_chr2-1_0687 and PAS_chr4_0990) or (PAS_c131_0021 and PAS_chr1-1_0309 and PAS_chr3_1040 and PAS_chr1-1_0195 and PAS_chr4_0674 and PAS_chr4_0255 and PAS_chr2-1_0246 and PAS_chr2-2_0227 and PAS_chr3_1093 and PAS_chr3_0704 and PAS_chr2-1_0687 and PAS_chr4_0990).
- pmet_r_1085 [cytoplasm] + 7.716e-10 prot_C4QV48 [cytoplasm] + 7.716e-10 prot_C4QWD8 [cytoplasm] + 7.716e-10 prot_C4QWR3 [cytoplasm] + 7.716e-10 prot_C4R034 [cytoplasm] + 7.716e-10 prot_C4R1G0 [cytoplasm] + 7.716e-10 prot_C4R2G6 [cytoplasm] + 7.716e-10 prot_C4R396 [cytoplasm] + 7.716e-10 prot_C4R5B9 [cytoplasm] + 7.716e-10 prot_C4R6B7 [cytoplasm] + 7.716e-10 prot_C4R7B1 [cytoplasm] + 7.716e-10 prot_C4R8K8 [cytoplasm] + 7.716e-10 prot_C4R8V9 [cytoplasm] -> ADP [cytoplasm] + 2 H+ [Golgi] + phosphate [cytoplasm]. V-ATPase, Golgi (No1), encoded by PAS_c131_0021 and PAS_chr1-1_0309 and PAS_chr3_1040 and PAS_chr1-1_0195 and PAS_chr4_0674 and PAS_chr4_0255 and PAS_chr2-1_0246 and PAS_chr2-2_0227 and PAS_chr1-3_0066 and PAS_chr3_0704 and PAS_chr2-1_0687 and PAS_chr4_0990.
- pmet_r_1085 [cytoplasm] + 7.716e-10 prot_C4QWD8 [cytoplasm] + 7.716e-10 prot_C4QWR3 [cytoplasm] + 7.716e-10 prot_C4R034 [cytoplasm] + 7.716e-10 prot_C4R1G0 [cytoplasm] + 7.716e-10 prot_C4R2G6 [cytoplasm] + 7.716e-10 prot_C4R396 [cytoplasm] + 7.716e-10 prot_C4R5B9 [cytoplasm] + 7.716e-10 prot_C4R6B7 [cytoplasm] + 7.716e-10 prot_C4R7B1 [cytoplasm] + 7.716e-10 prot_C4R8K8 [cytoplasm] + 7.716e-10 prot_C4R8V9 [cytoplasm] + 7.716e-10 prot_C4R6H4 [cytoplasm] -> ADP [cytoplasm] + 2 H+ [Golgi] + phosphate [cytoplasm]. V-ATPase, Golgi (No2), encoded by PAS_c131_0021 and PAS_chr1-1_0309 and PAS_chr3_1040 and PAS_chr1-1_0195 and PAS_chr4_0674 and PAS_chr4_0255 and PAS_chr2-1_0246 and PAS_chr2-2_0227 and PAS_chr3_1093 and PAS_chr3_0704 and PAS_chr2-1_0687 and PAS_chr4_0990.
- ATP + H+ + H2O -> pmet_r_1086 in the cytoplasm. V-ATPase, vacuole (arm), encoded by (PAS_c131_0021 and PAS_chr1-1_0309 and PAS_chr3_1040 and PAS_chr1-1_0195 and PAS_chr4_0674 and PAS_chr4_0255 and PAS_chr2-1_0246 and PAS_chr2-2_0227 and PAS_chr1-3_0066 and PAS_chr3_0704 and PAS_chr2-1_0687 and PAS_chr4_0990) or (PAS_c131_0021 and PAS_chr1-1_0309 and PAS_chr3_1040 and PAS_chr1-1_0195 and PAS_chr4_0674 and PAS_chr4_0255 and PAS_chr2-1_0246 and PAS_chr2-2_0227 and PAS_chr3_1093 and PAS_chr3_0704 and PAS_chr2-1_0687 and PAS_chr4_0990).
- 7.716e-10 prot_C4QV48 [cytoplasm] + 7.716e-10 prot_C4QWD8 [cytoplasm] + 7.716e-10 prot_C4QWR3 [cytoplasm] + 7.716e-10 prot_C4R034 [cytoplasm] + 7.716e-10 prot_C4R1G0 [cytoplasm] + 7.716e-10 prot_C4R2G6 [cytoplasm] + 7.716e-10 prot_C4R396 [cytoplasm] + 7.716e-10 prot_C4R5B9 [cytoplasm] + 7.716e-10 prot_C4R6B7 [cytoplasm] + 7.716e-10 prot_C4R7B1 [cytoplasm] + 7.716e-10 prot_C4R8K8 [cytoplasm] + 7.716e-10 prot_C4R8V9 [cytoplasm] + pmet_r_1086 [cytoplasm] -> ADP [cytoplasm] + 2 H+ [vacuole] + phosphate [cytoplasm]. V-ATPase, vacuole (No1), encoded by PAS_c131_0021 and PAS_chr1-1_0309 and PAS_chr3_1040 and PAS_chr1-1_0195 and PAS_chr4_0674 and PAS_chr4_0255 and PAS_chr2-1_0246 and PAS_chr2-2_0227 and PAS_chr1-3_0066 and PAS_chr3_0704 and PAS_chr2-1_0687 and PAS_chr4_0990.
- 7.716e-10 prot_C4QWD8 [cytoplasm] + 7.716e-10 prot_C4QWR3 [cytoplasm] + 7.716e-10 prot_C4R034 [cytoplasm] + 7.716e-10 prot_C4R1G0 [cytoplasm] + 7.716e-10 prot_C4R2G6 [cytoplasm] + 7.716e-10 prot_C4R396 [cytoplasm] + 7.716e-10 prot_C4R5B9 [cytoplasm] + 7.716e-10 prot_C4R6B7 [cytoplasm] + 7.716e-10 prot_C4R7B1 [cytoplasm] + 7.716e-10 prot_C4R8K8 [cytoplasm] + 7.716e-10 prot_C4R8V9 [cytoplasm] + 7.716e-10 prot_C4R6H4 [cytoplasm] + pmet_r_1086 [cytoplasm] -> ADP [cytoplasm] + 2 H+ [vacuole] + phosphate [cytoplasm]. V-ATPase, vacuole (No2), encoded by PAS_c131_0021 and PAS_chr1-1_0309 and PAS_chr3_1040 and PAS_chr1-1_0195 and PAS_chr4_0674 and PAS_chr4_0255 and PAS_chr2-1_0246 and PAS_chr2-2_0227 and PAS_chr3_1093 and PAS_chr3_0704 and PAS_chr2-1_0687 and PAS_chr4_0990.
- ferrocytochrome c [mitochondrion] + 1.266 H+ [mitochondrion] + 0.25 oxygen [mitochondrion] -> ferricytochrome c [mitochondrion] + 0.633 H+ [cytoplasm] + 0.5 H2O [mitochondrion]. ferrocytochrome-c:oxygen oxidoreductase (EC 1.9.3.1), encoded by (PAS_chr2-2_0265 and PAS_chr4_0018 and PAS_chr2-1_0363 and PAS_chr3_0824 and PAS_chr2-2_0266 and PAS_chr2-1_0746 and PAS_chr3_0615) or (PAS_chr2-2_0265 and PAS_chr2-2_0344 and PAS_chr2-1_0349 and PAS_chr2-2_0372 and PAS_chr3_0428 and PAS_chr2-1_0226).
- 2 ferricytochrome c [mitochondrion] + 1.266 H+ [mitochondrion] + ubiquinol-6 [mitochondrion] -> 2 ferrocytochrome c [mitochondrion] + 2.532 H+ [cytoplasm] + ubiquinone-6 [mitochondrion]. ubiquinol:ferricytochrome c reductase (EC 1.10.2.2), encoded by PAS_chr1-1_0099 and PAS_chr1-1_0322 and PAS_chr4_0018 and PAS_chr1-1_0217 and PAS_chr4_0520 and PAS_chr2-1_0717 and PAS_chr1-4_0313 and PAS_chr3_0997 and PAS_chr2-2_0430.
- succinate [mitochondrion] + ubiquinone-6 [mitochondrion] + 1.0684e-06 prot_C4QYL6 [cytoplasm] + 1.0684e-06 prot_C4R2A6 [cytoplasm] + 1.0684e-07 prot_C4R6J2 [cytoplasm] + 1.0684e-06 prot_C4R8S1 [cytoplasm] -> fumarate [mitochondrion] + ubiquinol-6 [mitochondrion]. succinate dehydrogenase (ubiquinone-6) (No1), encoded by PAS_chr2-2_0283 and PAS_chr4_0733 and PAS_chr1-4_0487 and PAS_chr3_1111.
- fumarate [mitochondrion] + ubiquinol-6 [mitochondrion] + 3.4897e-06 prot_C4QYL6 [cytoplasm] + 3.4897e-06 prot_C4R2A6 [cytoplasm] + 3.4897e-07 prot_C4R6J2 [cytoplasm] + 3.4897e-06 prot_C4R8S1 [cytoplasm] -> succinate [mitochondrion] + ubiquinone-6 [mitochondrion]. succinate dehydrogenase (ubiquinone-6) (reversible) (No1), encoded by PAS_chr2-2_0283 and PAS_chr4_0733 and PAS_chr1-4_0487 and PAS_chr3_1111.